Menaquinone biosynthesis in Saliterribacillus persicus

Class: Quinol/quinone metabolism. Proteins placed by automatic annotation (unreviewed entries).

Sub-pathway: menaquinol from 1,4-dihydroxy-2-naphthoate
Step 1 of 2: 1,4-dihydroxy-2-naphthoate polyprenyltransferase (EC 2.5.1.74). Genes: menA (DFR57_10818, A0A368XG33)
  an all-trans-polyprenyl diphosphate + 1,4-dihydroxy-2-naphthoate + H(+) = a 2-demethylmenaquinol + CO2 + diphosphate [RHEA:26478]
Step 2 of 2: demethylmenaquinone methyltransferase (EC 2.1.1.163). Genes: menG (DFR57_11289, A0A368XAB9)
  a 2-demethylmenaquinol + S-adenosyl-L-methionine = a menaquinol + S-adenosyl-L-homocysteine + H(+) [RHEA:42640]

Not placed at a step:
Member: o-succinylbenzoate synthase (EC 4.2.1.113). Genes: menC (DFR57_101350, A0A368YDQ8)
  (1R,6R)-6-hydroxy-2-succinyl-cyclohexa-2,4-diene-1-carboxylate = 2-succinylbenzoate + H2O [RHEA:10196]
Member: o-succinylbenzoate--CoA ligase (EC 6.2.1.26). Genes: menE (DFR57_10813, A0A368XIS4)
  2-succinylbenzoate + ATP + CoA = 2-succinylbenzoyl-CoA + AMP + diphosphate [RHEA:17009]
Member: isochorismate synthase (EC 5.4.4.2). Genes: menF (DFR57_10817, A0A368XG07)
  chorismate = isochorismate [RHEA:18985]
Member: 2-succinyl-5-enolpyruvyl-6-hydroxy-3-cyclohexene-1-carboxylic-acid synthase (EC 2.2.1.9). Genes: menD (DFR57_10816, A0A368XG02)
  isochorismate + 2-oxoglutarate + H(+) = 5-enolpyruvoyl-6-hydroxy-2-succinyl-cyclohex-3-ene-1-carboxylate + CO2 [RHEA:25593]
Member: 2-succinyl-6-hydroxy-2,4-cyclohexadiene-1-carboxylate synthase (EC 4.2.99.20). Genes: menH (DFR57_10815, A0A368XG06)
  5-enolpyruvoyl-6-hydroxy-2-succinyl-cyclohex-3-ene-1-carboxylate = (1R,6R)-6-hydroxy-2-succinyl-cyclohexa-2,4-diene-1-carboxylate + pyruvate [RHEA:25597]
Member: 1,4-dihydroxy-2-naphthoyl-CoA synthase (EC 4.1.3.36). Genes: menB (DFR57_10814, A0A368XH44)
  2-succinylbenzoyl-CoA + H(+) = 1,4-dihydroxy-2-naphthoyl-CoA + H2O [RHEA:26562]
Other members. Genes: DFR57_10580 (A0A368XZC6)
